# Carbapenem biosynthesis - Gemmata sp. SH-PL17
KEGG pathway ges00332
Organism: Gemmata sp. SH-PL17 (Prokaryotes > Bacteria > Planctomycetota > Gemmata)
The steps and any description are KEGG's general ones. This genome's genes are matched to them by orthology.
Class: Metabolism > Biosynthesis of other secondary metabolites

## Reactions
- L-Glutamate => L-Glutamyl 5-phosphate. ATP + L-Glutamate <=> ADP + L-Glutamyl 5-phosphate (R00239, EC 2.7.2.11). Catalysed by glutamate 5-kinase: proB (VT84_12860).
- L-Glutamyl 5-phosphate => L-Glutamate 5-semialdehyde. L-Glutamate 5-semialdehyde + Orthophosphate + NADP+ <=> L-Glutamyl 5-phosphate + NADPH + H+ (R03313, EC 1.2.1.41). Catalysed by glutamate-5-semialdehyde dehydrogenase: proA_2 (VT84_24730).
